Cholesterol biosynthesis III (via desmosterol)

Organism: Pisum sativum
Source: Plant Reactome R-PSA-1119439; GO: obsolete cholesterol biosynthetic process via desmosterol (GO:0033489)

Inferred computationally, by protein orthology, from the curated rice pathway; names of forms and residue numbers follow that pathway's proteins.

Parent pathway: Fatty acid and lipid metabolism

Steps, following the curated links (steps without a link are placed after those that make their inputs):

Step 1. 4,4-dimethyl-5alpha-cholesta-8,24-dien-3-beta-ol+NAD(P)H+O2->4alpha-hydroxymethyl-4beta-methyl-5alpha-cholesta-8,24-dien-3beta-ol+NAD(P)++H2O
4,4-dimethyl-5alpha-cholesta-8,24-dien-3-beta-ol + NAD(P)H + O2 -> 4alpha-hydroxymethyl-4beta-methyl-5alpha-cholesta-8,24-dien-3beta-ol + NAD(P)+ + H2O
Location: cytosol
Where:
  NAD(P)H = any of NADH, NADPH
  NAD(P)+ = any of NAD+, NADP+
Next: step 2

Step 2. 4alpha-hydroxymethyl-4beta-methyl-5alpha-cholesta-8,24-dien-3beta-ol+NAD(P)H+O2->4alpha-formyl-4beta-methyl-5alpha-cholesta-8,24-dien-3beta-ol+NAD(P)++H2O
4alpha-hydroxymethyl-4beta-methyl-5alpha-cholesta-8,24-dien-3beta-ol + O2 + NAD(P)H -> 4alpha-formyl-4beta-methyl-5alpha-cholesta-8,24-dien-3beta-ol + NAD(P)+ + 2 H2O
Location: cytosol
Next: step 3

Step 3. 4alpha-formyl-4beta-methyl-5alpha-cholesta-8,24-dien-3beta-ol+NAD(P)H+O2->4alpha-carboxy-4beta-methyl-5alpha-cholesta-8,24-dien-3beta-ol+NAD(P)++H2O
4alpha-formyl-4beta-methyl-5alpha-cholesta-8,24-dien-3beta-ol + NAD(P)H + O2 -> 4alpha-carboxy-4beta-methyl-5alpha-cholesta-8,24-dien-3beta-ol + NAD(P)+ + H2O
Location: cytosol
Catalysed by: Psat2g110480, C-4 methylsterol oxidase activity (EC 1.14.18.9)

Step 4. 4-alpha-methyl zymosterol+NAD(P)H+O2->4alpha-hydroxymethyl-5alpha-cholesta-8,24-dien-3beta-ol+NAD(P)++H2O
4-alpha-methyl zymosterol + NAD(P)H + O2 -> 4alpha-hydroxymethyl-5alpha-cholesta-8,24-dien-3beta-ol + NAD(P)+ + H2O
Location: cytosol
Next: step 5

Step 5. 4alpha-hydroxymethyl-5alpha-cholesta-8,24-dien-3beta-ol+NAD(P)H+O2->4alpha-formyl-5alpha-cholesta-8,24-dien-3beta-ol+NAD(P)++H2O
4alpha-hydroxymethyl-5alpha-cholesta-8,24-dien-3beta-ol + NAD(P)H + O2 -> 4alpha-formyl-5alpha-cholesta-8,24-dien-3beta-ol + NAD(P)+ + 2 H2O
Location: cytosol
Next: step 6

Step 6. 4alpha-formyl-5alpha-cholesta-8,24-dien-3beta-ol+NAD(P)H+O2->4alpha-carboxy-5alpha-cholesta-8,24-dien-3beta-ol+NAD(P)++H2O
4alpha-formyl-5alpha-cholesta-8,24-dien-3beta-ol + NAD(P)H + O2 -> 4alpha-carboxy-5alpha-cholesta-8,24-dien-3beta-ol + NAD(P)+ + H2O
Location: cytosol

Step 7. Farnesyl-diphosphate farnesyltransferase
FAPP -> PPi + PSQPP
Location: cytosol
Catalysed by: Psat7g182120, obsolete farnesyl-diphosphate farnesyltransferase activity (EC 2.5.1.21)
Where:
  FAPP = 2-trans,6-trans-farnesyl diphosphate(3-)
  PSQPP = presqualene diphosphate
Next: step 8

Step 8. presqualene diphosphate+NAD(P)H->squalene+NAD(P)++diphosphate
PSQPP + NAD(P)H -> SQNE + NAD(P)+ + PPi
Location: cytosol
Catalysed by: Psat7g182120, obsolete farnesyl-diphosphate farnesyltransferase activity (EC 2.5.1.21)
Where:
  SQNE = squalene

Step 9. zymosterol->5alpha-cholesta-7,24-dien-3beta-ol
ZSOL -> 5alpha-cholesta-7,24-dien-3beta-ol
Location: cytosol
Catalysed by: Psat1g039080, cholestenol delta-isomerase activity (EC 5.3.3.5)
Where:
  ZSOL = zymosterol

Members (3): Psat1g039080, Psat2g110480, Psat7g182120